MapMan bin: Cell wall organisation > hemicellulose > arabinogalactan > biosynthesis > beta-1,6-galactosyltransferase
Species: Glycine max
Database: MapMan bin assignment (PLAZA 5.0)
Identifier: 21.2.5.1.2
Parent bin: Cell wall organisation > hemicellulose > arabinogalactan > biosynthesis

Genes assigned to this bin (4):
LOC100815220, LOC100789506, LOC100815746, LOC100816284
